Organism: Micromonospora yangpuensis. Proteins placed by automatic annotation (unreviewed entries).

Sub-pathway: D-ribose 5-phosphate from beta-D-ribopyranose
Step 2 of 2: ribokinase (EC 2.7.1.15). Genes: rbsK (GA0070617_1638, A0A1C6UA85)
  D-ribose + ATP = D-ribose 5-phosphate + ADP + H(+) [RHEA:13697]

Pathway: D-ribose degradation (carbohydrate metabolism) in Micromonospora yangpuensis.
